A KEGG organism pathway
Organism: Ruegeria sp. THAF33 (Prokaryotes > Bacteria > Alphaproteobacteria > Ruegeria)
The steps and any description are KEGG's general ones. This genome's genes are matched to them by orthology.

Reactions:
* Phenol => 4-Hydroxybenzoate. 4-Hydroxybenzoate <=> Phenol + CO2 (R01238, EC 4.1.1.61). Catalysed by flavin prenyltransferase: bsdB (FIU92_20145).
* Benzonitrile => Benzamide. Benzonitrile + H2O <=> Benzamide (R05596, EC 4.2.1.84). Catalysed by nitrile hydratase subunit alpha: FIU92_05420; nitrile hydratase subunit beta: FIU92_05425.
* Benzamide => Benzoate. Benzamide + H2O <=> Benzoate + Ammonia (R05590, EC 3.5.1.4). Catalysed by amidase: aam1 (FIU92_04490), aam2 (FIU92_09260), nylA (FIU92_19185).

This pathway is Aminobenzoate degradation - Ruegeria sp. THAF33.
KEGG pathway rut00627
Class: Metabolism > Xenobiotics biodegradation and metabolism
